Methylglyoxal degradation in Fonsecaea erecta

Class: Secondary metabolite metabolism. Proteins placed by automatic annotation (unreviewed entries).

Sub-pathway: (R)-lactate from methylglyoxal
Step 2 of 2: hydroxyacylglutathione hydrolase (EC 3.1.2.6). Genes: AYL99_01867 (A0A178ZS39)
  an S-(2-hydroxyacyl)glutathione + H2O = a 2-hydroxy carboxylate + glutathione + H(+) [RHEA:21864]

Not placed at a step:
Other members. Genes: AYL99_04273 (A0A178ZQI5)
